Organism: Amborella trichopoda
Source: MapMan bin assignment (PLAZA 5.0)

Large component ECR1 (1):
ATR0626G348

Small component AXR1/AXL (1):
ATR0794G065

MapMan bin: Protein homeostasis > ubiquitin-proteasome system > ubiquitin-fold protein conjugation > RUB/NEDD8 conjugation (neddylation) > RUB activating E1 heterodimer
Identifier: 19.2.2.3.2
Parent bin: Protein homeostasis > ubiquitin-proteasome system > ubiquitin-fold protein conjugation > RUB/NEDD8 conjugation (neddylation)
Child terms with annotated genes: Protein homeostasis > ubiquitin-proteasome system > ubiquitin-fold protein conjugation > RUB/NEDD8 conjugation (neddylation) > RUB activating E1 heterodimer > large component ECR1 (1); Protein homeostasis > ubiquitin-proteasome system > ubiquitin-fold protein conjugation > RUB/NEDD8 conjugation (neddylation) > RUB activating E1 heterodimer > small component AXR1/AXL (1)
